UDP-N-acetyl-alpha-D-glucosamine biosynthesis in Verruconis gallopava

Class: Nucleotide-sugar biosynthesis. Proteins placed by automatic annotation (unreviewed entries).

Sub-pathway: N-acetyl-alpha-D-glucosamine 1-phosphate from alpha-D-glucosamine 6-phosphate (route I)
Step 1 of 2: glucosamine-phosphate N-acetyltransferase (EC 2.3.1.4). Genes: PV09_07041 (A0A0D1XH76), PV09_00169 (A0A0D2ART5)
  D-glucosamine 6-phosphate + acetyl-CoA = N-acetyl-D-glucosamine 6-phosphate + CoA + H(+) [RHEA:10292]
Step 2 of 2: phosphoacetylglucosamine mutase (EC 5.4.2.3). Genes: PV09_01382 (A0A0D1Y0B8)
  N-acetyl-alpha-D-glucosamine 1-phosphate = N-acetyl-D-glucosamine 6-phosphate [RHEA:23804]

Sub-pathway: alpha-D-glucosamine 6-phosphate from D-fructose 6-phosphate
Step 1 of 1: glutamine--fructose-6-phosphate transaminase (isomerizing) (EC 2.6.1.16). Genes: PV09_06817 (A0A0D2A550)
  D-fructose 6-phosphate + L-glutamine = D-glucosamine 6-phosphate + L-glutamate [RHEA:13237]

Not placed at a step:
Other members. Genes: PV09_04194 (A0A0D2ADJ5), PV09_08908 (A0A0D2AK65)
